# Coenzyme metabolism > iron-sulfur cluster assembly machinery > plastidial SUF system > transfer phase > scaffold protein (HCF101)

Organism: Avicennia marina
Source: MapMan bin assignment (PLAZA 5.0)

Genes assigned to this bin (1):
- MSTRG.10680

Identifier: 7.11.1.2.3
Parent bin: Coenzyme metabolism > iron-sulfur cluster assembly machinery > plastidial SUF system > transfer phase
